Cofactor and Prosthetic Group Biosynthesis in Propionibacterium cyclohexanicum DSM 16859
Subsystem of EMBL GEMs Propionibacterium cyclohexanicum DSM 16859, a genome-scale metabolic model of Propionibacterium cyclohexanicum DSM 16859. It holds 92 reactions and 91 genes.
The model file names no subsystems; reactions are grouped by the subsystem or pathway that their identifiers have in BiGG, VMH, KEGG or MetaCyc, so a group may be only a fragment of its pathway.

1. 4-aminobenzoate synthase (ADCL), EC 4.1.3.38
   4-amino-4-deoxychorismate -> 4-Aminobenzoate + H+ + Pyruvate  (cytosol)
   Genes: WP_091967255.1 or WP_091970579.1

2. Dihydropteroate synthase (DHPS2), EC 2.5.1.15
   4-Aminobenzoate + 6-hydroxymethyl-dihydropterin pyrophosphate -> Dihydropteroate + Diphosphate  (cytosol)
   Genes: WP_091968984.1 or WP_091970269.1

3. Dihydrofolate synthase (DHFS), EC 6.3.2.17
   ATP + Dihydropteroate + L-Glutamate -> ADP + 7,8-Dihydrofolate + H+ + Phosphate  (cytosol)
   Genes: WP_091969566.1

4. Dihydrofolate reductase (DHFR), EC 1.5.1.3
   7,8-Dihydrofolate + H+ + NADPH <-> NADP+ + 5,6,7,8-Tetrahydrofolate  (cytosol)
   Genes: WP_091967334.1

5. 1-deoxy-D-xylulose 5-phosphate synthase (DXPS), EC 2.2.1.7
   Glyceraldehyde 3-phosphate + H+ + Pyruvate -> CO2 + 1-deoxy-D-xylulose 5-phosphate  (cytosol)
   Genes: WP_091967721.1

6. 1-deoxy-D-xylulose reductoisomerase (DXPRIi), EC 1.1.1.267
   1-deoxy-D-xylulose 5-phosphate + H+ + NADPH -> 2-C-methyl-D-erythritol 4-phosphate + NADP+  (cytosol)
   Genes: WP_091966664.1

7. 2-C-methyl-D-erythritol 4-phosphate cytidylyltransferase (MEPCT), EC 2.7.7.60
   2-C-methyl-D-erythritol 4-phosphate + CTP + H+ -> 4-(cytidine 5'-diphospho)-2-C-methyl-D-erythritol + Diphosphate  (cytosol)
   Genes: WP_091970046.1

8. 4-(cytidine 5'-diphospho)-2-C-methyl-D-erythritol kinase (CDPMEK), EC 2.7.1.148
   4-(cytidine 5'-diphospho)-2-C-methyl-D-erythritol + ATP -> 2-phospho-4-(cytidine 5'-diphospho)-2-C-methyl-D-erythritol + ADP + H+  (cytosol)
   Genes: WP_091968610.1

9. 2-C-methyl-D-erythritol 2,4-cyclodiphosphate synthase (MECDPS), EC 4.6.1.12
   2-phospho-4-(cytidine 5'-diphospho)-2-C-methyl-D-erythritol -> 2-C-methyl-D-erythritol 2,4-cyclodiphosphate + CMP  (cytosol)
   Genes: WP_091970049.1

10. 2C-methyl-D-erythritol 2,4 cyclodiphosphate dehydratase (MECDPDH2)
   2-C-methyl-D-erythritol 2,4-cyclodiphosphate + NADH -> 1-hydroxy-2-methyl-2-(E)-butenyl 4-diphosphate + H2O + NAD+  (cytosol)
   Genes: WP_091966666.1 or WP_091971216.1

11. 1-hydroxy-2-methyl-2-(E)-butenyl 4-diphosphate reductase (dmpp) (DMPPS), EC 1.17.1.2
   H+ + 1-hydroxy-2-methyl-2-(E)-butenyl 4-diphosphate + NADH -> Dimethylallyl diphosphate + H2O + NAD+  (cytosol)
   Genes: WP_091966571.1 or WP_091968547.1

12. Dimethylallyltranstransferase (DMATT), EC 2.5.1.1
   Dimethylallyl diphosphate + Isopentenyl diphosphate -> Geranyl diphosphate + Diphosphate  (cytosol)
   Genes: WP_091966842.1 or WP_091970466.1 or WP_091970828.1

13. Geranyltranstransferase (GRTT), EC 2.5.1.10
   Geranyl diphosphate + Isopentenyl diphosphate -> Farnesyl diphosphate + Diphosphate  (cytosol)
   Genes: WP_091966842.1 or WP_091968554.1 or WP_091970466.1

14. Octaprenyl pyrophosphate synthase (OCTDPS), EC 2.5.1.90
   Farnesyl diphosphate + 5 Isopentenyl diphosphate -> All-trans-Octaprenyl diphosphate + 5 Diphosphate  (cytosol)
   Genes: WP_091970466.1

15. 1,4-dihydroxy-2-naphthoate octaprenyltransferase (DHNAOT)
   1,4-Dihydroxy-2-naphthoate + All-trans-Octaprenyl diphosphate -> 2-Demethylmenaquinone 8 + CO2 + H+ + Diphosphate  (cytosol)
   Genes: WP_091970812.1

16. Isopentenyl-diphosphate D-isomerase (IPDDI), EC 5.3.3.2
   Isopentenyl diphosphate <-> Dimethylallyl diphosphate  (cytosol)
   Genes: WP_091966955.1

17. 1-hydroxy-2-methyl-2-(E)-butenyl 4-diphosphate reductase (ipdp) (IPDPS), EC 1.17.1.2
   H+ + 1-hydroxy-2-methyl-2-(E)-butenyl 4-diphosphate + NADH -> H2O + Isopentenyl diphosphate + NAD+  (cytosol)
   Genes: WP_091966571.1 or WP_091968547.1

18. L-aspartate oxidase (ASPO5), EC 1.5.99
   L-Aspartate + Fumarate -> H+ + Iminoaspartate + Succinate  (cytosol)
   Genes: WP_091967276.1

19. Quinolinate synthase (QULNS), EC 2.5.1.72
   Dihydroxyacetone phosphate + Iminoaspartate -> 2 H2O + Phosphate + Quinolinate  (cytosol)
   Genes: WP_091967132.1

20. Nicotinate-nucleotide diphosphorylase (carboxylating) (NNDPR), EC 2.4.2.19
   2 H+ + 5-Phospho-alpha-D-ribose 1-diphosphate + Quinolinate -> CO2 + Nicotinate D-ribonucleotide + Diphosphate  (cytosol)
   Genes: WP_091967134.1

21. Biotin synthase (BTS3r), EC 2.8.1.6
   Dethiobiotin + 2 Sulfur <-> Biotin + Hydrogen sulfide  (cytosol)
   Genes: WP_091968105.1

22. Cobinamide adenyltransferase (CBIAT), EC 2.5.1.17
   ATP + Cobinamide + H+ <-> Adenosyl cobinamide + Inorganic triphosphate  (cytosol)
   Genes: WP_091971314.1

23. Cob(I)alamin adenosyltransferase (CBLAT), EC 2.5.1.17
   ATP + Cob(I)alamin + H+ <-> Adenosylcobalamin + Inorganic triphosphate  (cytosol)
   Genes: WP_091971314.1

24. Cobinamide adenyltransferase (CBIAT_DELETE)
   ATP + Cobinamide + H2O -> Adenosyl cobinamide + Phosphate + Diphosphate  (cytosol)

25. Cob(I)alamin adenosyltransferase (CBLAT_DELETE), EC 2.5.1.17
   ATP + Cob(I)alamin + H2O -> Adenosylcobalamin + Phosphate + Diphosphate  (cytosol)

26. Erythrose 4-phosphate dehydrogenase (E4PD), EC 1.2.1.72
   D-Erythrose 4-phosphate + H2O + NAD+ <-> 4-Phospho-D-erythronate + 2 H+ + NADH  (cytosol)
   Genes: WP_091966853.1

27. Erythronate 4-phosphate (4per) dehydrogenase (PERD), EC 1.1.1.290
   4-Phospho-D-erythronate + NAD+ <-> H+ + NADH + 2-Oxo-3-hydroxy-4-phosphobutanoate  (cytosol)

28. O-Phospho-4-hydroxy-L-threonine:2-oxoglutarate aminotransferase (OHPBAT), EC 2.6.1.52
   L-Glutamate + 2-Oxo-3-hydroxy-4-phosphobutanoate <-> 2-Oxoglutarate + O-Phospho-4-hydroxy-L-threonine  (cytosol)
   Genes: WP_091971170.1

29. 2-oxoglutarate decarboxylase (OXGDC2), EC 4.1.1.71
   2-Oxoglutarate + H+ + Thiamine diphosphate -> CO2 + Succinate semialdehyde-thiamin diphosphate anion  (cytosol)
   Genes: WP_091967358.1

30. 2-succinyl-6-hydroxy-2,4-cyclohexadiene 1-carboxylate synthase (SHCHCS2)
   Isochorismate + Succinate semialdehyde-thiamin diphosphate anion -> 2-Succinyl-6-hydroxy-2,4-cyclohexadiene-1-carboxylate + Pyruvate + Thiamine diphosphate  (cytosol)
   Genes: WP_091967358.1

31. O-succinylbenzoate-CoA synthase (SUCBZS), EC 4.2.1.113
   2-Succinyl-6-hydroxy-2,4-cyclohexadiene-1-carboxylate -> H2O + O-Succinylbenzoate  (cytosol)
   Genes: WP_091967611.1 or WP_091970577.1

32. O-succinylbenzoate-CoA ligase (SUCBZL), EC 6.2.1.26
   ATP + CoA + O-Succinylbenzoate -> AMP + Diphosphate + O-Succinylbenzoyl-CoA  (cytosol)
   Genes: WP_091967356.1 or WP_091969849.1

33. Naphthoate synthase (NPHS), EC 4.1.3.36
   O-Succinylbenzoyl-CoA -> CoA + 1,4-Dihydroxy-2-naphthoate  (cytosol)
   Genes: WP_091967603.1

34. FAD reductase (FADRx), EC 1.5.1.45
   FAD + H+ + NADH -> FADH2 + NAD+  (cytosol)
   Genes: WP_091968962.1

35. GDP diphosphokinase (GDPDPK), EC 2.7.6.5
   ATP + GDP -> AMP + H+ + Guanosine 3',5'-bis(diphosphate)  (cytosol)

36. Guanosine-3',5'-bis(diphosphate) 3'-diphosphatase (PPGPPDP), EC 3.1.7.2
   H2O + Guanosine 3',5'-bis(diphosphate) -> GDP + Diphosphate  (cytosol)
   Genes: WP_091968684.1

37. Glutathione oxidoreductase (GTHOr), EC 1.8.1.7
   Oxidized glutathione + H+ + NADPH <-> 2 Reduced glutathione + NADP+  (cytosol)
   Genes: WP_091968943.1

38. GTP cyclohydrolase I (GTPCI), EC 3.5.4.16
   GTP + H2O -> 2-Amino-4-hydroxy-6-(erythro-1,2,3-trihydroxypropyl)dihydropteridine triphosphate + Formate + H+  (cytosol)
   Genes: WP_091969040.1

39. Dihydroneopterin triphosphate pyrophosphatase (DNTPPA), EC 3.6.1.67
   2-Amino-4-hydroxy-6-(erythro-1,2,3-trihydroxypropyl)dihydropteridine triphosphate + H2O -> Dihydroneopterin monophosphate + H+ + Diphosphate  (cytosol)
   Genes: WP_091967974.1 or WP_091968394.1 or WP_091968439.1 or WP_091968468.1

40. Dihydroneopterin monophosphate dephosphorylase (DNMPPA), EC 3.6.1.-
   Dihydroneopterin monophosphate + H2O -> Dihydroneopterin + Phosphate  (cytosol)
   Genes: WP_091968394.1 or WP_091968439.1 or WP_091968468.1 or WP_091971185.1

41. Dihydroneopterin aldolase reversible (DHNPA2r), EC 4.1.2.25
   Dihydroneopterin <-> 6-hydroxymethyl dihydropterin + Glycolaldehyde  (cytosol)
   Genes: WP_091968982.1

42. 6-hydroxymethyl-dihydropterin pyrophosphokinase (HPPK2), EC 2.7.6.3
   6-hydroxymethyl dihydropterin + ATP -> 6-hydroxymethyl-dihydropterin pyrophosphate + AMP + H+  (cytosol)
   Genes: WP_091968980.1

43. GTP diphosphokinase (GTPDPK), EC 2.7.6.5
   ATP + GTP -> AMP + Guanosine 3'-diphosphate 5'-triphosphate + H+  (cytosol)
   Genes: WP_091967047.1 or WP_091971150.1

44. Guanosine 3'-diphosphate 5'-triphosphate 3'-diphosphatase (GDPTPDP), EC 3.1.7.2
   Guanosine 3'-diphosphate 5'-triphosphate + H2O -> GTP + Diphosphate  (cytosol)
   Genes: WP_091968684.1

45. Hydroxyethylthiazole kinase (HETZK), EC 2.7.1.50
   4-Methyl-5-(2-hydroxyethyl)-thiazole + ATP -> 4-Methyl-5-(2-phosphoethyl)-thiazole + ADP + H+  (cytosol)
   Genes: WP_091968962.1 or WP_091968964.1

46. Thiamine-phosphate diphosphorylase (TMPPP), EC 2.5.1.3
   2-Methyl-4-amino-5-hydroxymethylpyrimidine diphosphate + 4-Methyl-5-(2-phosphoethyl)-thiazole + H+ -> Diphosphate + Thiamin monophosphate  (cytosol)
   Genes: WP_091968964.1 or WP_091969847.1

47. Thiamine-phosphate kinase (TMPK), EC 2.7.4.16
   ATP + Thiamin monophosphate -> ADP + Thiamine diphosphate  (cytosol)
   Genes: WP_091967875.1

48. Hydroxymethylpyrimidine kinase (ATP) (HMPK1), EC 2.7.1.49
   4-Amino-5-hydroxymethyl-2-methylpyrimidine + ATP -> 4-Amino-2-methyl-5-phosphomethylpyrimidine + ADP + H+  (cytosol)
   Genes: WP_091968966.1 or WP_091969548.1 or WP_091970647.1

49. Phosphomethylpyrimidine kinase (PMPK), EC 2.7.4.7
   4-Amino-2-methyl-5-phosphomethylpyrimidine + ATP -> 2-Methyl-4-amino-5-hydroxymethylpyrimidine diphosphate + ADP  (cytosol)
   Genes: WP_091968966.1 or WP_091969548.1

50. Isochorismate synthase (ICHORS), EC 5.4.4.2
   Chorismate <-> Isochorismate  (cytosol)
   Genes: WP_091967607.1

51. 3-methyl-2-oxobutanoate hydroxymethyltransferase (MOHMT), EC 2.1.2.11
   3-Methyl-2-oxobutanoate + H2O + 5,10-Methylenetetrahydrofolate -> 2-Dehydropantoate + 5,6,7,8-Tetrahydrofolate  (cytosol)

52. 2-dehydropantoate 2-reductase (DPR), EC 1.1.1.169
   2-Dehydropantoate + H+ + NADPH -> NADP+ + (R)-Pantoate  (cytosol)
   Genes: WP_091967779.1 or WP_091967930.1 or WP_091969198.1

53. Pantothenate synthase (PANTS), EC 6.3.2.1
   Beta-Alanine + ATP + (R)-Pantoate -> AMP + H+ + (R)-Pantothenate + Diphosphate  (cytosol)

54. Pantothenate kinase (PNTK), EC 2.7.1.33
   ATP + (R)-Pantothenate -> D-4'-Phosphopantothenate + ADP + H+  (cytosol)
   Genes: WP_091969372.1

55. Phosphopantothenate-cysteine ligase (PPNCL2), EC 6.3.2.5
   D-4'-Phosphopantothenate + CTP + L-Cysteine -> N-((R)-4-Phosphopantothenoyl)-L-cysteine + CMP + H+ + Diphosphate  (cytosol)
   Genes: WP_091970997.1 or WP_091971000.1

56. Phosphopantothenoylcysteine decarboxylase (PPCDC), EC 4.1.1.36
   N-((R)-4-Phosphopantothenoyl)-L-cysteine + H+ -> CO2 + Pantetheine 4'-phosphate  (cytosol)
   Genes: WP_091970997.1 or WP_091971000.1

57. Pantetheine-phosphate adenylyltransferase (PTPATi), EC 2.7.7.3
   ATP + H+ + Pantetheine 4'-phosphate -> Dephospho-CoA + Diphosphate  (cytosol)
   Genes: WP_091966720.1

58. Dephospho-CoA kinase (DPCOAK), EC 2.7.1.24
   ATP + Dephospho-CoA -> ADP + CoA + H+  (cytosol)
   Genes: WP_091966575.1

59. NAD diphosphatase (NADDP), EC 3.6.1.9
   H2O + NAD+ -> AMP + 2 H+ + NMN  (cytosol)
   Genes: WP_091968452.1 or WP_091969539.1

60. NMN nucleosidase (NMNN), EC 3.2.2.14
   H2O + NMN -> H+ + Nicotinamide + Alpha-D-Ribose 5-phosphate  (cytosol)

61. Nicotinamidase (NNAM), EC 3.5.1.19
   H2O + Nicotinamide -> Nicotinate + Ammonium  (cytosol)
   Genes: WP_091968759.1

62. Nicotinic acid mononucleotide pyrophosphorylase (NAMNPP), EC 6.3.4.21
   ATP + H2O + Nicotinate + 5-Phospho-alpha-D-ribose 1-diphosphate -> ADP + Nicotinate D-ribonucleotide + Phosphate + Diphosphate  (cytosol)
   Genes: WP_091967350.1

63. NAD kinase (NADK), EC 2.7.1.23
   ATP + NAD+ -> ADP + H+ + NADP+  (cytosol)
   Genes: WP_091967981.1

64. NAD synthase (nh3) (NADS1), EC 6.3.1.5
   ATP + Deamino-NAD+ + Ammonium -> AMP + H+ + NAD+ + Diphosphate  (cytosol)
   Genes: WP_091971058.1

65. Riboflavin kinase (RBFK), EC 2.7.1.26
   ATP + Riboflavin -> ADP + FMN + H+  (cytosol)
   Genes: WP_091966691.1

66. FMN adenylyltransferase (FMNAT), EC 2.7.7.2
   ATP + FMN + H+ -> FAD + Diphosphate  (cytosol)
   Genes: WP_091966691.1

67. FMN reductase (FMNRx), EC 1.5.1.42
   FMN + H+ + NADH -> Reduced FMN + NAD+  (cytosol)
   Genes: WP_091968573.1 or WP_091969119.1 or WP_091969292.1

68. FMN reductase (FMNRx2), EC 1.5.1.39
   FMN + H+ + NADPH -> Reduced FMN + NADP+  (cytosol)
   Genes: WP_091968573.1 or WP_091969292.1

69. Ribosylnicotinamide kinase (RNMK), EC 2.7.1.22
   ATP + N Ribosylnicotinamide C11H15N2O5 -> ADP + H+ + NMN  (cytosol)
   Genes: WP_091970267.1

70. D-alanine transaminase (ALATA_D2)
   D-Alanine + Pyridoxal 5'-phosphate -> Pyridoxamine 5'-phosphate + Pyruvate  (cytosol)
   Genes: WP_091970054.1

71. Hypothetical enyme (HYPOE), EC 3.1.3.74
   H2O + Pyridoxamine 5'-phosphate -> Phosphate + Pyridoxamine  (cytosol)
   Genes: WP_091969459.1

72. Pyridoxamine kinase (PYDAMK), EC 2.7.1.35
   ATP + Pyridoxamine -> ADP + H+ + Pyridoxamine 5'-phosphate  (cytosol)
   Genes: WP_091970647.1

73. Pyridoxamine 5'-phosphate oxidase (PYAM5PO), EC 1.4.3.5
   H2O + O2 + Pyridoxamine 5'-phosphate -> Hydrogen peroxide + Ammonium + Pyridoxal 5'-phosphate  (cytosol)

74. Alanine transaminase (ALATA_L2)
   L-Alanine + Pyridoxal 5'-phosphate -> Pyridoxamine 5'-phosphate + Pyruvate  (cytosol)
   Genes: WP_091970054.1

75. Pyridoxal 5-phosphate phosphatase (PYDXPP), EC 3.1.3.74
   H2O + Pyridoxal 5'-phosphate -> Phosphate + Pyridoxal  (cytosol)
   Genes: WP_091968364.1 or WP_091969459.1 or WP_091970647.1 or WP_091971623.1

76. Pyridoxal kinase (PYDXK), EC 2.7.1.35
   ATP + Pyridoxal -> ADP + H+ + Pyridoxal 5'-phosphate  (cytosol)
   Genes: WP_091970647.1

77. Coproporphyrinogen oxidase (O2 required) (CPPPGO), EC 1.3.3.3
   Coproporphyrinogen III + 2 H+ + O2 -> 2 CO2 + 2 H2O + Protoporphyrinogen IX  (cytosol)
   Genes: WP_091967282.1

78. Protoporphyrinogen oxidase (aerobic) (PPPGO), EC 1.3.3.4
   1.5 O2 + Protoporphyrinogen IX -> 3 H2O + Protoporphyrin  (cytosol)
   Genes: WP_091968187.1 or WP_091970021.1

79. Ferrochelatase (FCLT), EC 4.99.1.1
   Fe2+ + Protoporphyrin -> 2 H+ + Protoheme  (cytosol)
   Genes: WP_091970023.1

80. Glutamate-1-semialdehyde aminotransferase (G1SAT), EC 5.4.3.8
   L-Glutamate 1-semialdehyde <-> 5-Amino-4-oxopentanoate  (cytosol)
   Genes: WP_091970027.1

81. Porphobilinogen synthase (PPBNGS), EC 4.2.1.24
   2 5-Amino-4-oxopentanoate -> H+ + 2 H2O + Porphobilinogen  (cytosol)
   Genes: WP_091970025.1

82. Hydroxymethylbilane synthase (HMBS), EC 4.3.1.8
   H2O + 4 Porphobilinogen -> Hydroxymethylbilane + 4 Ammonium  (cytosol)
   Genes: WP_091970016.1

83. Uroporphyrinogen-III synthase (UPP3S), EC 4.2.1.75
   Hydroxymethylbilane -> H2O + Uroporphyrinogen III  (cytosol)
   Genes: WP_091968719.1 or WP_091968947.1

84. Uroporphyrinogen methyltransferase (UPP3MT), EC 2.1.1.107
   2 S-Adenosyl-L-methionine + Uroporphyrinogen III -> 2 S-Adenosyl-L-homocysteine + Dihydrosirohydrochlorin + H+  (cytosol)
   Genes: WP_091969117.1

85. Sirohydrochlorin dehydrogenase (NAD) (SHCHD2), EC 1.3.1.76
   Dihydrosirohydrochlorin + NAD+ -> H+ + NADH + Sirohydrochlorin  (cytosol)
   Genes: WP_091969117.1

86. Sirohydrochlorin ferrochelatase (SHCHF), EC 4.99.1.4
   Fe2+ + Sirohydrochlorin -> 3 H+ + Siroheme  (cytosol)
   Genes: WP_091969117.1

87. SHCHD3
   Dihydrosirohydrochlorin + NAD+ -> H+ + NADH + Sirohydrochlorin 2  (cytosol)
   Genes: WP_091969117.1

88. Uroporphyrinogen decarboxylase (uroporphyrinogen III) (UPPDC1), EC 4.1.1.37
   4 H+ + Uroporphyrinogen III -> 4 CO2 + Coproporphyrinogen III  (cytosol)
   Genes: WP_091970017.1

89. Glutamyl-tRNA reductase (GLUTRR), EC 1.2.1.70
   L-Glutamyl-tRNA(Glu) + H+ + NADPH -> L-Glutamate 1-semialdehyde + NADP+ + TRNA (Glu)  (cytosol)
   Genes: WP_091970014.1

90. Glutamyl-tRNA synthetase (GLUTRS), EC 6.1.1.24
   ATP + L-Glutamate + TRNA (Glu) -> AMP + L-Glutamyl-tRNA(Glu) + Diphosphate  (cytosol)
   Genes: WP_091968059.1 or WP_091969249.1

91. Pyridoxine 5-phosphate phosphatase (PDXPP), EC 3.1.3.74
   H2O + Pyridoxine 5'-phosphate -> Phosphate + Pyridoxine  (cytosol)
   Genes: WP_091969459.1 or WP_091970647.1 or WP_091971623.1

92. Pyridoxine kinase (PYDXNK), EC 2.7.1.35
   ATP + Pyridoxine -> ADP + H+ + Pyridoxine 5'-phosphate  (cytosol)
   Genes: WP_091970647.1